MapMan bin: Chromatin organisation > post-translational histone modification > histone acetylation > NuA4 histone acetyltransferase complex > assembly platform
Species: Hordeum vulgare
Database: MapMan bin assignment (PLAZA 5.0)
Identifier: 12.3.1.1.2
Parent bin: Chromatin organisation > post-translational histone modification > histone acetylation > NuA4 histone acetyltransferase complex
Child terms with annotated genes: Chromatin organisation > post-translational histone modification > histone acetylation > NuA4 histone acetyltransferase complex > assembly platform > platform component EAF1 (2); Chromatin organisation > post-translational histone modification > histone acetylation > NuA4 histone acetyltransferase complex > assembly platform > assembly platform component TRA1 (1)

Chromatin organisation > post-translational histone modification > histone acetylation > NuA4 histone acetyltransferase complex > assembly platform > platform component EAF1 (2):
Horvu_MOREX_1H01G615400 Horvu_MOREX_3H01G299300

Chromatin organisation > post-translational histone modification > histone acetylation > NuA4 histone acetyltransferase complex > assembly platform > assembly platform component TRA1 (1):
Horvu_MOREX_2H01G167200
